One subsystem of Gut microbiome atlas model msp_0773, a genome-scale metabolic model of unclassified Clostridiales Family XIII. Incertae Sedis (metagenomic species pangenome msp_0773): 3 reactions.
The model file names no subsystems; reactions are grouped by the subsystem or pathway that their identifiers have in BiGG, VMH, KEGG or MetaCyc, so a group may be only a fragment of its pathway.

reaction | equation | compartment | EC | gene rule | PMID
ATP:alpha-D-glucose-1-phosphate adenyltransferase | ATP + Glucose-1-phosphate <-> PPi + ADPglucose | cytosol | 2.7.7.27 | - | -
UDP-D-glucuronate carboxy-lyase | H+ + UDPglucuronate <-> CO2 + UDP-xylose | cytosol | 4.1.1.35 | - | -
Protein-N(pai)-phosphohistidine:sugar N(pai)-phosphotransferase | H+ + Maltose + Protein N-pros-phosphohistidine -> maltose-6-phosphate + Protein histidine | cytosol | 2.7.1.69 | - | -

Subsystem: Starch and sucrose metabolism